Transport, plasma membrane (non-carrier mediated) in Penicillium chrysogenum
Subsystem of Penicillium chrysogenum genome-scale model (ModelSEED/ModelSEEDDatabase), a genome-scale metabolic model of Penicillium chrysogenum. It holds 33 reactions.

- 4-hydroxyphenoxyacetate [cytosol] ⇌ 4-hydroxyphenoxyacetate [extracellular]. 4-hydroxyphenoxyacetate  plasma membrane diffusion, no gene assigned.
- acetate [cytosol] ⇌ acetate [extracellular]. acetate plasma membrane diffusion, no gene assigned.
- artificial protein [cytosol] ⇌ artificial protein [extracellular]. artificial protein permease, no gene assigned.
- butyrate [cytosol] ⇌ butyrate [extracellular]. butyrate  plasma membrane diffusion, no gene assigned.
- CO2 [cytosol] ⇌ CO2 [extracellular]. CO2 plasma membrane diffusion, no gene assigned.
- decanoate [cytosol] ⇌ decanoate [extracellular]. decanoate plasma membrane diffusion, no gene assigned.
- ethanol [cytosol] ⇌ ethanol [extracellular]. ethanol plasma membrane diffusion, no gene assigned.
- formate [cytosol] ⇌ formate [extracellular]. formate plasma membrane diffusion, no gene assigned.
- H2O [cytosol] ⇌ H2O [extracellular]. H2O plasma membrane diffusion, no gene assigned.
- heptadecenoate [cytosol] ⇌ heptadecenoate [extracellular]. heptadecenoate plasma membrane diffusion, no gene assigned.
- heptanoate [cytosol] ⇌ heptanoate [extracellular]. heptanoate plasma membrane diffusion, no gene assigned.
- hexadecadienoate [cytosol] ⇌ hexadecadienoate [extracellular]. hexadecadienoate plasma membrane diffusion, no gene assigned.
- hexadecenoate [cytosol] ⇌ hexadecenoate [extracellular]. hexadecenoate plasma membrane diffusion, no gene assigned.
- hexanoate [cytosol] ⇌ hexanoate [extracellular]. hexanoate plasma membrane diffusion, no gene assigned.
- icosanoate [cytosol] ⇌ icosanoate [extracellular]. icosanoate plasma membrane diffusion, no gene assigned.
- laurate [cytosol] ⇌ laurate [extracellular]. laurate plasma membrane diffusion, no gene assigned.
- (S)-lactate [cytosol] ⇌ (S)-lactate [extracellular]. L-lactate plasma membrane diffusion, no gene assigned.
- heptadecanoate [cytosol] ⇌ heptadecanoate [extracellular]. margarate plasma membrane diffusion, no gene assigned.
- methanol [cytosol] ⇌ methanol [extracellular]. methanol plasma membrane diffusion, no gene assigned.
- myristate [cytosol] ⇌ myristate [extracellular]. myristate plasma membrane diffusion, no gene assigned.
- nonanoate [cytosol] ⇌ nonanoate [extracellular]. nonanoate plasma membrane diffusion, no gene assigned.
- O2 [extracellular] ⇌ O2 [cytosol]. O2 plasma membrane diffusion, no gene assigned.
- octadecadienoate [cytosol] ⇌ octadecadienoate [extracellular]. octadecadienoate plasma membrane diffusion, no gene assigned.
- octadecatrienoate [cytosol] ⇌ octadecatrienoate [extracellular]. octadecatrienoate plasma membrane diffusion, no gene assigned.
- octadecenoate [cytosol] ⇌ octadecenoate [extracellular]. octadecenoate plasma membrane diffusion, no gene assigned.
- octanoate [cytosol] ⇌ octanoate [extracellular]. octanoate plasma membrane diffusion, no gene assigned.
- palmitate [cytosol] ⇌ palmitate [extracellular]. palmitate plasma membrane diffusion, no gene assigned.
- pentadecanoate [cytosol] ⇌ pentadecanoate [extracellular]. pentadecanoate plasma membrane diffusion, no gene assigned.
- phenoxyacetate [cytosol] ⇌ phenoxyacetate [extracellular]. phenoxyacetate  plasma membrane diffusion, no gene assigned.
- phenylacetate [cytosol] ⇌ phenylacetate [extracellular]. phenylacetate  plasma membrane diffusion, no gene assigned.
- stearate [cytosol] ⇌ stearate [extracellular]. stearate plasma membrane diffusion, no gene assigned.
- 2-oxy-but-3-enoate [cytosol] ⇌ 2-oxy-but-3-enoate [extracellular]. 2-oxy-but-3-enoate diffusion, no gene assigned.
- N-[L-5-amino-5-carboxypentanoyl]-L-cysteinyl-D-valine [cytosol] ⇌ N-[L-5-amino-5-carboxypentanoyl]-L-cysteinyl-D-valine [extracellular]. ACV diffusion, no gene assigned.